traumatin and (Z)-3-hexen-1-yl acetate biosynthesis

Organism: Ananas comosus
Source: PineappleCyc enzyme list, placed on PMN pathways by enzyme name (computationally predicted pathway/genome database)

Identifier: PWY-5410
Synonyms: 13-lipoxygenase and 13-hydroperoxide lyase pathway; 13-LOX and 13-HPL pathway
Pathway class: Fatty Acid Derivative Biosynthesis
Evidence in the reference record: experimental
References: PMID 1221977, 11828481, 7567995, 9701595

Summary (from the reference record of this pathway):
Lipoxygenases (LOX) are ubiquitous enzymes in eukaryotes. Depending on the positional specificities, they are further classified as 9-LOX and 13-LOX, converting poly unsaturated fatty acids to 9-hydroperoxides and 13-hydroperoxides, respectively. In plants, most reported LOXs are 13-LOXs, which is important in the biosynthesis of the plant hormone jasmonic acid (jasmonic acid biosynthesis). The hydroperoxide intermediates can be converted to aldehydes and oxoacids by hydroperoxide lyases (HPL). HPLs are divided into two groups, 9-HPL and 13-HPL, depending on their substrate preferences, either being 9-hydroperoxides, or 13-hydroperoxides. 13-HPL activity has been detected in many plants. It leads to the biosynthesis of the regulatory molecule traumatin (12-oxo-trans-10-dodecenoate). In addition, the aldehydes and alcohols produced by 13-HPL give the flavors and tastes to plants, such as the cucumber odor.

Steps:
1. dioxygen + α-linolenate => 13(S)-HPOTE (EC 1.13.11.12; RXN-1321)
   enzyme: linolenate 13S-lipoxygenase, encoded by Aco003977, Aco019987, Aco024687, Aco029023, Aco024814, Aco018451, Aco015670, Aco015672, Aco029767, Aco002604, Aco013541, Aco014794
2. 13(S)-HPOTE => (9Z)-12-oxo-dodec-9-enoate + (Z)-3-hexanal (EC 4.2.1.M19, 4.2.1.M17; RXN-1345)
   enzyme: 13-HPOTE lyase, encoded by Aco000052, Aco029684
3. (Z)-3-hexanal => (E)-2-hexenal (RXN-1346; spontaneous)
4. (E)-2-hexenal + NADPH + H+ => (E)-2-hexenol + NADP+ (EC 1.1.1.2; RXN-12299)
   enzyme: trans-2-hexenal reductase, encoded by Aco028361, Aco028362, Aco013959, Aco000232, Aco009713, Aco017128, Aco026058, Aco026057, Aco021106, Aco007278
5. (Z)-3-hexanal + NADH + H+ => (Z)-hex-3-en-ol + NAD+ (RXN-1347)
   no enzyme is linked to this step in the database
   follows step 2
6. acetyl-CoA + (Z)-hex-3-en-ol => (3Z)-hex-3-en-1-yl acetate + coenzyme A (EC 2.3.1.195; RXN-11852)
   no enzyme is linked to this step in the database
7. linoleate + dioxygen => (13S)-HPODE (EC 1.13.11.12; LIPOXYGENASE-RXN)
   enzyme: linoleate 13S-lipoxygenase, encoded by Aco003977, Aco019987, Aco024687, Aco029023, Aco024814, Aco018451, Aco015670, Aco015672, Aco029767, Aco002604, Aco013541, Aco014794
8. (13S)-HPODE => (9Z)-12-oxo-dodec-9-enoate + 1-hexanal (EC 4.2.1.M19, 4.2.1.M17; HYDROHEX-RXN)
   enzyme: 13-HPODE lyase, encoded by Aco000052, Aco029684
9. (9Z)-12-oxo-dodec-9-enoate => traumatin (RXN-1349)
   no enzyme is linked to this step in the database
   follows step 2

Genes (24): Aco003977, Aco019987, Aco024687, Aco029023, Aco024814, Aco018451, Aco015670, Aco015672, Aco029767, Aco002604, Aco013541, Aco014794, Aco000052, Aco029684, Aco028361, Aco028362, Aco013959, Aco000232, Aco009713, Aco017128, Aco026058, Aco026057, Aco021106, Aco007278
